Gene set: KEGG_TRANSLATION_INITIATION_FACTOR_EIF-2B_SUBUNIT_DELTA
Species: Populus trichocarpa
Database: PlantGSEA
Description: translation initiation factor eIF-2B subunit delta

Genes (2):
Potri.004G103700, Potri.017G111800
